AGORA2 Clostridium saccharoperbutylacetonicum N1 4 HMT: Fructose and mannose metabolism
Organism: Clostridium saccharoperbutylacetonicum N1 4 HMT
14 reactions and 22 genes.

1. D-Fructose 1-Phosphate D-Glyceraldehyde-3-Phosphate-Lyase (FBA2), EC 4.1.2.13
   D-Fructose 1-phosphate <-> Dihydroxyacetone phosphate + D-Glyceraldehyde  (cytosol)
   Genes: g.32397.CDS.4337 or g.32397.CDS.4032 or g.32397.CDS.3253
   Rhea 30854; KEGG R02568; MetaNetX MNXR99460

2. Rhamnulose-1-phosphate aldolase (RMPA), EC 4.1.2.19
   L-Rhamnulose 1-phosphate <-> Dihydroxyacetone phosphate + (S)-lactaldehyde  (cytosol)
   Genes: g.32397.CDS.3803
   MetaNetX MNXR84117

3. Triokinase (TRIOK), EC 2.7.1.28
   ATP + D-Glyceraldehyde -> ADP + Glyceraldehyde 3-phosphate + H+  (cytosol)
   Genes: g.32397.CDS.121
   KEGG R01059; MetaNetX MNXR104940

4. Fucokinase (FK), EC 2.7.1.52
   ATP + L-fucose -> ADP + L-Fucose 1-phosphate + H+  (cytosol)
   Genes: g.32397.CDS.3517
   MetaNetX MNXR99595

5. Hexokinase (D-Mannose:ATP) (HEX4), EC 2.7.1.1, 2.7.1.7
   ATP + D-Mannose -> ADP + H+ + D-Mannose 6-phosphate  (cytosol)
   Rhea 11031; KEGG R01326; MetaNetX MNXR95795

6. Mannose-6-Phosphate Isomerase (MAN6PI), EC 5.3.1.8
   D-Mannose 6-phosphate <-> D-Fructose 6-phosphate  (cytosol)
   Genes: g.32397.CDS.1199 or g.32397.CDS.4415 or g.32397.CDS.5758 or g.32397.CDS.5446
   KEGG R01819; MetaNetX MNXR101382

7. mannitol-1-phosphate 5-dehydrogenase (M1PD), EC 1.1.1.17
   D-Mannitol 1-phosphate + NAD+ <-> D-Fructose 6-phosphate + H+ + NADH  (cytosol)
   Genes: g.32397.CDS.2047 or g.32397.CDS.2047
   MetaNetX MNXR83262

8. Mannose-1-Phosphate Guanylyltransferase (GDP) (MAN1PT2), EC 2.7.7.22
   GDP + H+ + D-Mannose 1-phosphate -> GDP-alpha-D-mannose(2-) + phosphate  (cytosol)
   Genes: (g.32397.CDS.291 or g.32397.CDS.335 or g.32397.CDS.683) or (g.32397.CDS.335 or g.32397.CDS.683 or g.32397.CDS.291)
   Rhea 12908; KEGG R00883; MetaNetX MNXR101376

9. Alpha-galactosidase (EC 3.2.1.22) (MANA4)
   H2O + mannotriose (beta-1,4) <-> D-Galactose + Melibiose  (cytosol)
   Genes: g.32397.CDS.2374 or g.32397.CDS.181 or g.32397.CDS.4925
   MetaNetX MNXR79744

10. L-rhamnose isomerase (RMI), EC 5.3.1.14
   L-Rhamnose <-> L-Rhamnulose  (cytosol)
   Genes: g.32397.CDS.3702 or g.32397.CDS.3702
   MetaNetX MNXR4630

11. rhamnulokinase (RMK), EC 2.7.1.5
   ATP + L-Rhamnulose -> ADP + H+ + L-Rhamnulose 1-phosphate  (cytosol)
   Genes: g.32397.CDS.2997
   MetaNetX MNXR4631

12. D-Sorbitol Dehydrogenase (D-Fructose Producing) (SBTD_D2), EC 1.1.1.14, 1.1.1.15
   NAD+ + D-glucitol -> D-Fructose + H+ + NADH  (cytosol)
   Genes: g.32397.CDS.2480
   KEGG R00875; MetaNetX MNXR104283

13. Hexokinase (D-Fructose:ATP) (HEX7), EC 2.7.1.1, 2.7.1.4
   ATP + D-Fructose -> ADP + D-Fructose 6-phosphate + H+  (cytosol)
   KEGG R00867; MetaNetX MNXR100614

14. xylose isomerase (XYLI2), EC 5.3.1.5
   D-glucose <-> D-Fructose  (cytosol)
   Genes: g.32397.CDS.2249 or g.32397.CDS.437
   MetaNetX MNXR93649